A KEGG organism pathway
Organism: Pseudomonas bijieensis (Prokaryotes > Bacteria > other Gammaproteobacteria > Pseudomonas)
Derived from the reference map by orthology, which does not show that the pathway is active here.

[Reactions]
- Formaldehyde => Formate. Formaldehyde + NAD+ + H2O <=> Formate + NADH + H+ (R00604, EC 1.2.1.46). Catalysed by glutathione-independent formaldehyde dehydrogenase: fdhA (GN234_20745).
- 2-Chloroethanol => Chloroacetaldehyde. 2-Chloroethanol + 2 Ferricytochrome c <=> Chloroacetaldehyde + 2 Ferrocytochrome c + 2 H+ (R05285, EC 1.1.2.8). Catalysed by alcohol dehydrogenase (cytochrome c): GN234_02080, GN234_02105.
- Chloroacetaldehyde => Chloroacetic acid. Chloroacetaldehyde + NAD+ + H2O <=> Chloroacetic acid + NADH + H+ (R05286, EC 1.2.1.3). Catalysed by aldehyde dehydrogenase (NAD+): GN234_06735, GN234_28665, GN234_29385.
- Chloroacetic acid => Glycolate. Chloroacetic acid + H2O <=> Glycolate + Hydrochloric acid (R05287, EC 3.8.1.2). Catalysed by 2-haloacid dehalogenase: GN234_29410.
- trans-3-Chloro-2-propene-1-ol => trans-3-Chloroallyl aldehyde. trans-3-Chloro-2-propene-1-ol + NAD+ <=> trans-3-Chloroallyl aldehyde + NADH + H+ (R05233, EC 1.1.1.1). Catalysed by S-(hydroxymethyl)glutathione dehydrogenase / alcohol dehydrogenase: GN234_12495, GN234_28760; alcohol dehydrogenase: yiaY (GN234_11385).
- trans-3-Chloroallyl aldehyde => trans-3-Chloroacrylic acid. trans-3-Chloroallyl aldehyde + H2O <=> trans-3-Chloroacrylic acid + 2 H+ (R05237, EC 1.2.1.3). Catalysed by aldehyde dehydrogenase (NAD+): GN234_06735, GN234_28665, GN234_29385.
- cis-3-Chloro-2-propene-1-ol => cis-3-Chloroallyl aldehyde. cis-3-Chloro-2-propene-1-ol + NAD+ <=> cis-3-Chloroallyl aldehyde + NADH + H+ (R05234, EC 1.1.1.1). Catalysed by S-(hydroxymethyl)glutathione dehydrogenase / alcohol dehydrogenase: GN234_12495, GN234_28760; alcohol dehydrogenase: yiaY.
- cis-3-Chloroallyl aldehyde => cis-3-Chloroacrylic acid. cis-3-Chloroallyl aldehyde + H2O <=> cis-3-Chloroacrylic acid + 2 H+ (R05238, EC 1.2.1.3). Catalysed by aldehyde dehydrogenase (NAD+): GN234_06735, GN234_28665, GN234_29385.

Name of this pathway: Chloroalkane and chloroalkene degradation - Pseudomonas bijieensis
KEGG pathway pbz00625
Class: Metabolism > Xenobiotics biodegradation and metabolism
